Organism: Rattus norvegicus (translated from human by orthology)

Regulation collected from pathway and interaction resources:
1. Foxp3 regulates transcription of [this gene product] [HTRIdb; PMID 20554955]

Target: A6HDI7
Identifier: A6HDI7